MapMan bin: Cellular respiration > oxidative phosphorylation > NADH dehydrogenase complex > non-core modules
Species: Brachypodium distachyon
Database: MapMan bin assignment (PLAZA 5.0)
Identifier: 2.4.1.4
Parent bin: Cellular respiration > oxidative phosphorylation > NADH dehydrogenase complex
Child terms with annotated genes: Cellular respiration > oxidative phosphorylation > NADH dehydrogenase complex > non-core modules > alpha subcomplex (12); Cellular respiration > oxidative phosphorylation > NADH dehydrogenase complex > non-core modules > carbonic anhydrase component (gamma-CA) (2); Cellular respiration > oxidative phosphorylation > NADH dehydrogenase complex > non-core modules > component CAL (1); Cellular respiration > oxidative phosphorylation > NADH dehydrogenase complex > non-core modules > beta subcomplex (10); Cellular respiration > oxidative phosphorylation > NADH dehydrogenase complex > non-core modules > component NduFS4 (1); Cellular respiration > oxidative phosphorylation > NADH dehydrogenase complex > non-core modules > component NduFS5 (1); Cellular respiration > oxidative phosphorylation > NADH dehydrogenase complex > non-core modules > component NduFS6 (1); Cellular respiration > oxidative phosphorylation > NADH dehydrogenase complex > non-core modules > component NDUFC1 (1); Cellular respiration > oxidative phosphorylation > NADH dehydrogenase complex > non-core modules > component NDUFC2 (1); Cellular respiration > oxidative phosphorylation > NADH dehydrogenase complex > non-core modules > component P1 (1); Cellular respiration > oxidative phosphorylation > NADH dehydrogenase complex > non-core modules > component P2 (4)

Cellular respiration > oxidative phosphorylation > NADH dehydrogenase complex > non-core modules > alpha subcomplex (12):
- Bradi5g03470
- LOC100823876 (uncharacterized LOC100823876)
- LOC100825754 (NADH dehydrogenase [ubiquinone] 1 alpha subcomplex subunit 8-A)
- LOC100827411 (probable NADH dehydrogenase [ubiquinone] 1 alpha subcomplex subunit 5, mitochondrial)
- LOC100829755 (NADH dehydrogenase [ubiquinone] 1 alpha subcomplex subunit 2)
- LOC100831041 (NADH dehydrogenase [ubiquinone] 1 alpha subcomplex subunit 9, mitochondrial)
- LOC100832039 (uncharacterized LOC100832039)
- LOC100833812 (NADH dehydrogenase [ubiquinone] 1 alpha subcomplex subunit 2)
- LOC100843297 (NADH dehydrogenase [ubiquinone] 1 alpha subcomplex subunit 13-B)
- LOC100843484 (probable NADH dehydrogenase [ubiquinone] 1 alpha subcomplex subunit 12)
- LOC100844878 (NADH dehydrogenase [ubiquinone] 1 alpha subcomplex subunit 1)
- LOC100845666 (NADH dehydrogenase [ubiquinone] 1 alpha subcomplex subunit 6)

Cellular respiration > oxidative phosphorylation > NADH dehydrogenase complex > non-core modules > carbonic anhydrase component (gamma-CA) (2):
LOC100827465, LOC100842418

Cellular respiration > oxidative phosphorylation > NADH dehydrogenase complex > non-core modules > component CAL (1):
LOC100827699

Cellular respiration > oxidative phosphorylation > NADH dehydrogenase complex > non-core modules > beta subcomplex (10):
LOC100823287 LOC100836008 LOC100823109 LOC100826465 LOC100821478 LOC100828733 LOC100839227 LOC104582862 LOC100839536 Bradi2g34775

Cellular respiration > oxidative phosphorylation > NADH dehydrogenase complex > non-core modules > component NduFS4 (1):
LOC100833859

Cellular respiration > oxidative phosphorylation > NADH dehydrogenase complex > non-core modules > component NduFS5 (1):
LOC100838927

Cellular respiration > oxidative phosphorylation > NADH dehydrogenase complex > non-core modules > component NduFS6 (1):
- LOC100833291 (NADH dehydrogenase [ubiquinone] iron-sulfur protein 6, mitochondrial)

Cellular respiration > oxidative phosphorylation > NADH dehydrogenase complex > non-core modules > component NDUFC1 (1):
LOC100843307

Cellular respiration > oxidative phosphorylation > NADH dehydrogenase complex > non-core modules > component NDUFC2 (1):
LOC100836427

Cellular respiration > oxidative phosphorylation > NADH dehydrogenase complex > non-core modules > component P1 (1):
LOC100820864

Cellular respiration > oxidative phosphorylation > NADH dehydrogenase complex > non-core modules > component P2 (4):
- Bradi2g00806
- LOC100829853 (uncharacterized protein At2g27730, mitochondrial)
- Bradi2g00803
- Bradi4g38591
